Citrate cycle (TCA cycle) - Klebsiella quasivariicola
KEGG pathway kqv00020
Organism: Klebsiella quasivariicola (Prokaryotes > Bacteria > Enterobacteria > Klebsiella)
Derived from the reference map by orthology, which does not show that the pathway is active here.
Class: Metabolism > Carbohydrate metabolism

The citrate cycle (TCA cycle, Krebs cycle) is an important aerobic pathway for the final steps of the oxidation of carbohydrates and fatty acids. The cycle starts with acetyl-CoA, the activated form of acetate, derived from glycolysis and pyruvate oxidation for carbohydrates and from beta oxidation of fatty acids. The two-carbon acetyl group in acetyl-CoA is transferred to the four-carbon compound of oxaloacetate to form the six-carbon compound of citrate. In a series of reactions two carbons in citrate are oxidized to CO2 and the reaction pathway supplies NADH for use in the oxidative phosphorylation and other metabolic processes. The pathway also supplies important precursor metabolites including 2-oxoglutarate. At the end of the cycle the remaining four-carbon part is transformed back to oxaloacetate. According to the genome sequence data, many organisms seem to lack genes for the full cycle, but contain genes for specific segments.

[Citrate cycle (TCA cycle, Krebs cycle) (module M00009, complete in this genome)]
Step 1: Acetyl-CoA + Oxaloacetate <=> Citrate. Citrate + CoA <=> Acetyl-CoA + H2O + Oxaloacetate (R00351, EC 2.3.3.1). Catalysed by citrate synthase: B8P98_21080, gltA (B8P98_20010).
Step 2: Citrate <=> Isocitrate. Citrate <=> cis-Aconitate + H2O (R01325, EC 4.2.1.3). Catalysed by aconitate hydratase: acnA (B8P98_15965); aconitate hydratase 2 / 2-methylisocitrate dehydratase: acnB (B8P98_23105). Then: Isocitrate <=> cis-Aconitate + H2O (R01900, EC 4.2.1.3). Catalysed by aconitate hydratase: acnA; aconitate hydratase 2 / 2-methylisocitrate dehydratase: acnB. Alternatively: Citrate <=> Isocitrate (R01324, EC 4.2.1.3). Catalysed by aconitate hydratase: acnA; aconitate hydratase 2 / 2-methylisocitrate dehydratase: acnB.
Step 3: Isocitrate => 2-Oxoglutarate. Isocitrate + NADP+ <=> Oxalosuccinate + NADPH + H+ (R01899, EC 1.1.1.42). Catalysed by isocitrate dehydrogenase: B8P98_17500. Then: Oxalosuccinate <=> 2-Oxoglutarate + CO2 (R00268, EC 1.1.1.42). Catalysed by isocitrate dehydrogenase: B8P98_17500. Alternatively: Isocitrate + NADP+ <=> 2-Oxoglutarate + CO2 + NADPH + H+ (R00267, EC 1.1.1.42). Catalysed by isocitrate dehydrogenase: B8P98_17500.
Step 4: 2-Oxoglutarate + Enzyme N6-(lipoyl)lysine => [Dihydrolipoyllysine-residue succinyltransferase] S-succinyldihydrolipoyllysine. 2-Oxoglutarate + Thiamin diphosphate <=> 3-Carboxy-1-hydroxypropyl-ThPP + CO2 (R00621, EC 1.2.4.2). Catalysed by 2-oxoglutarate dehydrogenase E1 component: sucA (B8P98_19980). Then: 3-Carboxy-1-hydroxypropyl-ThPP + Enzyme N6-(lipoyl)lysine <=> [Dihydrolipoyllysine-residue succinyltransferase] S-succinyldihydrolipoyllysine + Thiamin diphosphate (R03316, EC 1.2.4.2). Catalysed by 2-oxoglutarate dehydrogenase E1 component: sucA. Alternatively: 2-Oxoglutarate + Enzyme N6-(lipoyl)lysine <=> [Dihydrolipoyllysine-residue succinyltransferase] S-succinyldihydrolipoyllysine + CO2 (R01700, EC 1.2.4.2). Catalysed by 2-oxoglutarate dehydrogenase E1 component: sucA.
Step 5: [Dihydrolipoyllysine-residue succinyltransferase] S-succinyldihydrolipoyllysine <=> Succinyl-CoA + Enzyme N6-(dihydrolipoyl)lysine. Succinyl-CoA + Enzyme N6-(dihydrolipoyl)lysine <=> CoA + [Dihydrolipoyllysine-residue succinyltransferase] S-succinyldihydrolipoyllysine (R02570, EC 2.3.1.61). Catalysed by 2-oxoglutarate dehydrogenase E2 component (dihydrolipoamide succinyltransferase): B8P98_19975.
Step 6: Enzyme N6-(dihydrolipoyl)lysine <=> Enzyme N6-(lipoyl)lysine. Enzyme N6-(dihydrolipoyl)lysine + NAD+ <=> Enzyme N6-(lipoyl)lysine + NADH + H+ (R07618, EC 1.8.1.4). Catalysed by dihydrolipoyl dehydrogenase: lpdA (B8P98_22245), lpdA (B8P98_23125).
Step 7: Succinyl-CoA <=> Succinate. ATP + Succinate + CoA <=> ADP + Orthophosphate + Succinyl-CoA (R00405, EC 6.2.1.5). Catalysed by succinyl-CoA synthetase alpha subunit: B8P98_19965; succinyl-CoA synthetase beta subunit: B8P98_19970.
Step 8: Succinate <=> Fumarate. Quinone + Succinate <=> Hydroquinone + Fumarate (R02164, EC 1.3.5.1). Catalysed by succinate dehydrogenase flavoprotein subunit: B8P98_19990; succinate dehydrogenase iron-sulfur subunit: sdhB (B8P98_19985); succinate dehydrogenase cytochrome b subunit: sdhC (B8P98_20000); succinate dehydrogenase membrane anchor subunit: sdhD (B8P98_19995); succinate dehydrogenase flavoprotein subunit: B8P98_25415; succinate dehydrogenase iron-sulfur subunit: B8P98_25420; succinate dehydrogenase subunit C: B8P98_25425; succinate dehydrogenase subunit D: B8P98_25430.
Step 9: Fumarate <=> (S)-Malate. (S)-Malate <=> Fumarate + H2O (R01082, EC 4.2.1.2). Catalysed by fumarate hydratase D: B8P98_11740; fumarate hydratase, class I: B8P98_14765, B8P98_14940; fumarate hydratase, class II: fumC (B8P98_14935).
Step 10: (S)-Malate => Oxaloacetate. (S)-Malate + NAD+ <=> Oxaloacetate + NADH + H+ (R00342, EC 1.1.1.37). Catalysed by malate dehydrogenase: B8P98_02470. Alternatively: (S)-Malate + Quinone <=> Oxaloacetate + Hydroquinone (R00361, EC 1.1.5.4). Catalysed by malate dehydrogenase (quinone): mqo (B8P98_14725), mqo (B8P98_08640).

[Pyruvate oxidation, pyruvate => acetyl-CoA (module M00307, complete in this genome)]
Step 1: Pyruvate + Thiamin diphosphate => 2-(alpha-Hydroxyethyl)thiamine diphosphate. Pyruvate + Thiamin diphosphate <=> 2-(alpha-Hydroxyethyl)thiamine diphosphate + CO2 (R00014, EC 1.2.4.1). Catalysed by pyruvate dehydrogenase E1 component: aceE (B8P98_23135).
Step 2: 2-(alpha-Hydroxyethyl)thiamine diphosphate + Enzyme N6-(lipoyl)lysine <=> [Dihydrolipoyllysine-residue acetyltransferase] S-acetyldihydrolipoyllysine + Thiamin diphosphate (R03270, EC 1.2.4.1). Catalysed by pyruvate dehydrogenase E1 component: aceE.
Step 3: [Dihydrolipoyllysine-residue acetyltransferase] S-acetyldihydrolipoyllysine <=> Acetyl-CoA + Enzyme N6-(dihydrolipoyl)lysine. Acetyl-CoA + Enzyme N6-(dihydrolipoyl)lysine <=> CoA + [Dihydrolipoyllysine-residue acetyltransferase] S-acetyldihydrolipoyllysine (R02569, EC 2.3.1.12). Catalysed by pyruvate dehydrogenase E2 component (dihydrolipoyllysine-residue acetyltransferase): B8P98_22240, aceF (B8P98_23130).
- Alternative to steps 1-3: Pyruvate => Acetyl-CoA. Pyruvate + CoA + NAD+ <=> Acetyl-CoA + CO2 + NADH + H+ (R00209, EC 1.2.1.104). Catalysed by pyruvate dehydrogenase E1 component: aceE; dihydrolipoyl dehydrogenase: lpdA; pyruvate dehydrogenase E2 component (dihydrolipoyllysine-residue acetyltransferase): B8P98_22240, aceF. Alternatively: 2 Reduced ferredoxin + Acetyl-CoA + CO2 + 2 H+ <=> 2 Oxidized ferredoxin + Pyruvate + CoA (R01196, EC 1.2.7.1). Catalysed by pyruvate-ferredoxin/flavodoxin oxidoreductase: nifJ (B8P98_09585), nifJ (B8P98_15405). Alternatively: Pyruvate + CoA + Oxidized flavodoxin <=> Acetyl-CoA + CO2 + Reduced flavodoxin (R10866, EC 1.2.8.1). Catalysed by pyruvate-ferredoxin/flavodoxin oxidoreductase: nifJ.
Step 4: Enzyme N6-(dihydrolipoyl)lysine <=> Enzyme N6-(lipoyl)lysine. Reaction R07618 (lpdA), as in step 6 of module M00009.

[Further reactions]
- Oxaloacetate => Phosphoenolpyruvate. ATP + Oxaloacetate <=> ADP + Phosphoenolpyruvate + CO2 (R00341, EC 4.1.1.49). Catalysed by phosphoenolpyruvate carboxykinase (ATP): pckA (B8P98_01775), pckA (B8P98_10980).

[Compounds on the reference map, across all species]
Pyruvate; Acetyl-CoA; 2-Oxoglutarate; Oxaloacetate; Succinate; Thiamin diphosphate; Phosphoenolpyruvate; Succinyl-CoA; Fumarate; (S)-Malate; Citrate; Isocitrate; cis-Aconitate; 2-(alpha-Hydroxyethyl)thiamine diphosphate; Oxalosuccinate; 3-Carboxy-1-hydroxypropyl-ThPP; Enzyme N6-(lipoyl)lysine; Enzyme N6-(dihydrolipoyl)lysine; [Dihydrolipoyllysine-residue succinyltransferase] S-succinyldihydrolipoyllysine; [Dihydrolipoyllysine-residue acetyltransferase] S-acetyldihydrolipoyllysine

[Modules complete in this genome]
- Citrate cycle, first carbon oxidation, oxaloacetate => 2-oxoglutarate (M00010)
- Citrate cycle, second carbon oxidation, 2-oxoglutarate => oxaloacetate (M00011)
- Gluconeogenesis, oxaloacetate => fructose-6P (M00003)
- Citrate cycle (TCA cycle, Krebs cycle) (M00009)
- Pyruvate oxidation, pyruvate => acetyl-CoA (M00307)

[Related pathways]
- Glycolysis / Gluconeogenesis; Ascorbate and aldarate metabolism; Fatty acid biosynthesis; Fatty acid degradation; Oxidative phosphorylation; Arginine biosynthesis; Alanine, aspartate and glutamate metabolism; Valine, leucine and isoleucine degradation; Tyrosine metabolism; D-Amino acid metabolism; Glyoxylate and dicarboxylate metabolism
